MapMan bin: Protein homeostasis > ubiquitin-proteasome system > ubiquitin-fold protein deconjugation > ubiquitin deconjugation > UCH deubiquitinase activities > deubiquitinase (UCH3)
Species: Oryza sativa Kitaake
Database: MapMan bin assignment (PLAZA 5.0)
Identifier: 19.2.3.1.3.2
Parent bin: Protein homeostasis > ubiquitin-proteasome system > ubiquitin-fold protein deconjugation > ubiquitin deconjugation > UCH deubiquitinase activities

Genes assigned to this bin (3):
- OsKitaake02g271000
- OsKitaake04g214500
- OsKitaake04g301000
